One subsystem of AGORA2 Fusicatenibacter saccharivorans ERR1022400, a genome-scale metabolic model of Fusicatenibacter saccharivorans ERR1022400, version 2.01: 119 reactions and 111 genes (part 1 of 2).

1. S-Propane-1,2-diol facilitated transport
   (S)-propane-1,2-diol [extracellular space] ⇌ (S)-propane-1,2-diol [cytosol]

2. N-Acetyl-D-glucosamine transport via PEP:Pyr PTS, EC 2.7.1.69
   N-acetyl-D-glucosamine [extracellular space] + Phosphoenolpyruvate [cytosol] → N-acetyl-D-glucosamine 6-phosphate(2-) [cytosol] + Pyruvate [cytosol]
   Genes: (ERR1022400.contigs.RAST.CDS.1612 or ERR1022400.contigs.RAST.CDS.2306 or ERR1022400.contigs.RAST.CDS.3674) and (ERR1022400.contigs.RAST.CDS.3581 or ERR1022400.contigs.RAST.CDS.3582) and (ERR1022400.contigs.RAST.CDS.3581 or ERR1022400.contigs.RAST.CDS.3582) and unknown gene

3. acetate transporter
   Acetate [extracellular space] ⇌ Acetate [cytosol]

4. Adenosylcobalamin transport via ABC system
   Adenosylcobalamin [extracellular space] + ATP [cytosol] + H2O [cytosol] → Adenosylcobalamin [cytosol] + ADP [cytosol] + H+ [cytosol] + phosphate [cytosol]
   Genes: ERR1022400.contigs.RAST.CDS.574 and ERR1022400.contigs.RAST.CDS.576 and ERR1022400.contigs.RAST.CDS.575

5. L-alanyl-L-aspartate transport via ABC system
   L-alanyl-L-aspartate [extracellular space] + ATP [cytosol] + H2O [cytosol] → ADP [cytosol] + L-alanyl-L-aspartate [cytosol] + H+ [cytosol] + phosphate [cytosol]
   Genes: (ERR1022400.contigs.RAST.CDS.3427 or ERR1022400.contigs.RAST.CDS.1508 or ERR1022400.contigs.RAST.CDS.690 or ERR1022400.contigs.RAST.CDS.758 or ERR1022400.contigs.RAST.CDS.1138 or ERR1022400.contigs.RAST.CDS.1246) or (ERR1022400.contigs.RAST.CDS.1248 or ERR1022400.contigs.RAST.CDS.760 or ERR1022400.contigs.RAST.CDS.3425 or ERR1022400.contigs.RAST.CDS.238) or (ERR1022400.contigs.RAST.CDS.1139 or ERR1022400.contigs.RAST.CDS.759 or ERR1022400.contigs.RAST.CDS.1245 or ERR1022400.contigs.RAST.CDS.3426 or ERR1022400.contigs.RAST.CDS.239) or (ERR1022400.contigs.RAST.CDS.440 or ERR1022400.contigs.RAST.CDS.1143) or (ERR1022400.contigs.RAST.CDS.762 or ERR1022400.contigs.RAST.CDS.1244 or ERR1022400.contigs.RAST.CDS.1729 or ERR1022400.contigs.RAST.CDS.691 or ERR1022400.contigs.RAST.CDS.3423)

6. L-alanyl-L-glutamine transport via ABC system
   L-alanyl-L-glutamine [extracellular space] + ATP [cytosol] + H2O [cytosol] → ADP [cytosol] + L-alanyl-L-glutamine [cytosol] + H+ [cytosol] + phosphate [cytosol]
   Genes: (ERR1022400.contigs.RAST.CDS.3427 or ERR1022400.contigs.RAST.CDS.1508 or ERR1022400.contigs.RAST.CDS.690 or ERR1022400.contigs.RAST.CDS.758 or ERR1022400.contigs.RAST.CDS.1138 or ERR1022400.contigs.RAST.CDS.1246) or (ERR1022400.contigs.RAST.CDS.1248 or ERR1022400.contigs.RAST.CDS.3425 or ERR1022400.contigs.RAST.CDS.238 or ERR1022400.contigs.RAST.CDS.760) or (ERR1022400.contigs.RAST.CDS.3426 or ERR1022400.contigs.RAST.CDS.239 or ERR1022400.contigs.RAST.CDS.1139 or ERR1022400.contigs.RAST.CDS.759 or ERR1022400.contigs.RAST.CDS.1245) or (ERR1022400.contigs.RAST.CDS.440 or ERR1022400.contigs.RAST.CDS.1143) or (ERR1022400.contigs.RAST.CDS.762 or ERR1022400.contigs.RAST.CDS.1244 or ERR1022400.contigs.RAST.CDS.1729 or ERR1022400.contigs.RAST.CDS.691 or ERR1022400.contigs.RAST.CDS.3423)

7. L-alanyl-L-glutamate transport via ABC system
   L-alanyl-L-glutamate [extracellular space] + ATP [cytosol] + H2O [cytosol] → ADP [cytosol] + L-alanyl-L-glutamate [cytosol] + H+ [cytosol] + phosphate [cytosol]
   Genes: (ERR1022400.contigs.RAST.CDS.1246 or ERR1022400.contigs.RAST.CDS.1138 or ERR1022400.contigs.RAST.CDS.758 or ERR1022400.contigs.RAST.CDS.690 or ERR1022400.contigs.RAST.CDS.1508 or ERR1022400.contigs.RAST.CDS.3427) or (ERR1022400.contigs.RAST.CDS.1248 or ERR1022400.contigs.RAST.CDS.3425 or ERR1022400.contigs.RAST.CDS.760 or ERR1022400.contigs.RAST.CDS.238) or (ERR1022400.contigs.RAST.CDS.3426 or ERR1022400.contigs.RAST.CDS.239 or ERR1022400.contigs.RAST.CDS.759 or ERR1022400.contigs.RAST.CDS.1139 or ERR1022400.contigs.RAST.CDS.1245) or (ERR1022400.contigs.RAST.CDS.1143 or ERR1022400.contigs.RAST.CDS.440) or (ERR1022400.contigs.RAST.CDS.762 or ERR1022400.contigs.RAST.CDS.691 or ERR1022400.contigs.RAST.CDS.3423 or ERR1022400.contigs.RAST.CDS.1729 or ERR1022400.contigs.RAST.CDS.1244)

8. L-alanylglycine transport via ABC system
   L-alanylglycine [extracellular space] + ATP [cytosol] + H2O [cytosol] → ADP [cytosol] + L-alanylglycine [cytosol] + H+ [cytosol] + phosphate [cytosol]
   Genes: (ERR1022400.contigs.RAST.CDS.1508 or ERR1022400.contigs.RAST.CDS.3427 or ERR1022400.contigs.RAST.CDS.1246 or ERR1022400.contigs.RAST.CDS.1138 or ERR1022400.contigs.RAST.CDS.690 or ERR1022400.contigs.RAST.CDS.758) or (ERR1022400.contigs.RAST.CDS.3425 or ERR1022400.contigs.RAST.CDS.760 or ERR1022400.contigs.RAST.CDS.238 or ERR1022400.contigs.RAST.CDS.1248) or (ERR1022400.contigs.RAST.CDS.239 or ERR1022400.contigs.RAST.CDS.3426 or ERR1022400.contigs.RAST.CDS.1245 or ERR1022400.contigs.RAST.CDS.759 or ERR1022400.contigs.RAST.CDS.1139) or (ERR1022400.contigs.RAST.CDS.440 or ERR1022400.contigs.RAST.CDS.1143) or (ERR1022400.contigs.RAST.CDS.691 or ERR1022400.contigs.RAST.CDS.3423 or ERR1022400.contigs.RAST.CDS.1244 or ERR1022400.contigs.RAST.CDS.1729 or ERR1022400.contigs.RAST.CDS.762)

9. L-alanyl-L-histidine transport via ABC system
   L-alanyl-L-histidine [extracellular space] + ATP [cytosol] + H2O [cytosol] → ADP [cytosol] + L-alanyl-L-histidine [cytosol] + H+ [cytosol] + phosphate [cytosol]
   Genes: (ERR1022400.contigs.RAST.CDS.690 or ERR1022400.contigs.RAST.CDS.758 or ERR1022400.contigs.RAST.CDS.1138 or ERR1022400.contigs.RAST.CDS.1246 or ERR1022400.contigs.RAST.CDS.3427 or ERR1022400.contigs.RAST.CDS.1508) or (ERR1022400.contigs.RAST.CDS.238 or ERR1022400.contigs.RAST.CDS.3425 or ERR1022400.contigs.RAST.CDS.760 or ERR1022400.contigs.RAST.CDS.1248) or (ERR1022400.contigs.RAST.CDS.3426 or ERR1022400.contigs.RAST.CDS.239 or ERR1022400.contigs.RAST.CDS.759 or ERR1022400.contigs.RAST.CDS.1139 or ERR1022400.contigs.RAST.CDS.1245) or (ERR1022400.contigs.RAST.CDS.440 or ERR1022400.contigs.RAST.CDS.1143) or (ERR1022400.contigs.RAST.CDS.1729 or ERR1022400.contigs.RAST.CDS.1244 or ERR1022400.contigs.RAST.CDS.3423 or ERR1022400.contigs.RAST.CDS.691 or ERR1022400.contigs.RAST.CDS.762)

10. L-alanyl-L-leucine transport via ABC system
   L-alanyl-L-leucine [extracellular space] + ATP [cytosol] + H2O [cytosol] → ADP [cytosol] + L-alanyl-L-leucine [cytosol] + H+ [cytosol] + phosphate [cytosol]
   Genes: (ERR1022400.contigs.RAST.CDS.1508 or ERR1022400.contigs.RAST.CDS.3427 or ERR1022400.contigs.RAST.CDS.1138 or ERR1022400.contigs.RAST.CDS.1246 or ERR1022400.contigs.RAST.CDS.690 or ERR1022400.contigs.RAST.CDS.758) or (ERR1022400.contigs.RAST.CDS.1248 or ERR1022400.contigs.RAST.CDS.3425 or ERR1022400.contigs.RAST.CDS.760 or ERR1022400.contigs.RAST.CDS.238) or (ERR1022400.contigs.RAST.CDS.1245 or ERR1022400.contigs.RAST.CDS.759 or ERR1022400.contigs.RAST.CDS.1139 or ERR1022400.contigs.RAST.CDS.239 or ERR1022400.contigs.RAST.CDS.3426) or (ERR1022400.contigs.RAST.CDS.440 or ERR1022400.contigs.RAST.CDS.1143) or (ERR1022400.contigs.RAST.CDS.3423 or ERR1022400.contigs.RAST.CDS.691 or ERR1022400.contigs.RAST.CDS.1244 or ERR1022400.contigs.RAST.CDS.1729 or ERR1022400.contigs.RAST.CDS.762)

11. L-alanyl-L-threonine transport via ABC system
   L-alanyl-L-threonine [extracellular space] + ATP [cytosol] + H2O [cytosol] → ADP [cytosol] + L-alanyl-L-threonine [cytosol] + H+ [cytosol] + phosphate [cytosol]
   Genes: (ERR1022400.contigs.RAST.CDS.1138 or ERR1022400.contigs.RAST.CDS.1246 or ERR1022400.contigs.RAST.CDS.690 or ERR1022400.contigs.RAST.CDS.758 or ERR1022400.contigs.RAST.CDS.1508 or ERR1022400.contigs.RAST.CDS.3427) or (ERR1022400.contigs.RAST.CDS.3425 or ERR1022400.contigs.RAST.CDS.238 or ERR1022400.contigs.RAST.CDS.760 or ERR1022400.contigs.RAST.CDS.1248) or (ERR1022400.contigs.RAST.CDS.3426 or ERR1022400.contigs.RAST.CDS.239 or ERR1022400.contigs.RAST.CDS.759 or ERR1022400.contigs.RAST.CDS.1139 or ERR1022400.contigs.RAST.CDS.1245) or (ERR1022400.contigs.RAST.CDS.440 or ERR1022400.contigs.RAST.CDS.1143) or (ERR1022400.contigs.RAST.CDS.762 or ERR1022400.contigs.RAST.CDS.1244 or ERR1022400.contigs.RAST.CDS.1729 or ERR1022400.contigs.RAST.CDS.3423 or ERR1022400.contigs.RAST.CDS.691)

12. L-Alanine Reversible Transport via Proton Symport
   L-alanine [extracellular space] + H+ [extracellular space] ⇌ L-alanine [cytosol] + H+ [cytosol]
   Genes: ERR1022400.contigs.RAST.CDS.940

13. arbutin transport via PEP:Pyr PTS
   Arbutin [extracellular space] + Phosphoenolpyruvate [cytosol] → Arbutin 6-phosphate [cytosol] + Pyruvate [cytosol]
   Genes: (ERR1022400.contigs.RAST.CDS.1612 or ERR1022400.contigs.RAST.CDS.2306 or ERR1022400.contigs.RAST.CDS.3674) and unknown genes

14. L-arabinose transport via ABC system, EC 3.6.3.17
   L-arabinose [extracellular space] + ATP [cytosol] + H2O [cytosol] → ADP [cytosol] + L-arabinose [cytosol] + H+ [cytosol] + phosphate [cytosol]
   Genes: ((ERR1022400.contigs.RAST.CDS.2972 or ERR1022400.contigs.RAST.CDS.425 or ERR1022400.contigs.RAST.CDS.2493) and (ERR1022400.contigs.RAST.CDS.2971 or ERR1022400.contigs.RAST.CDS.2561 or ERR1022400.contigs.RAST.CDS.2494 or ERR1022400.contigs.RAST.CDS.1532 or ERR1022400.contigs.RAST.CDS.424 or ERR1022400.contigs.RAST.CDS.2532) and (ERR1022400.contigs.RAST.CDS.2495 or ERR1022400.contigs.RAST.CDS.2970 or ERR1022400.contigs.RAST.CDS.423)) or (ERR1022400.contigs.RAST.CDS.948 or ERR1022400.contigs.RAST.CDS.1879) or unknown genes and ERR1022400.contigs.RAST.CDS.492)

15. arsenobetaine transport in via proton symport
   Arsenobetaine [extracellular space] + H+ [extracellular space] ⇌ Arsenobetaine [cytosol] + H+ [cytosol]
   Genes: ERR1022400.contigs.RAST.CDS.1387 or ERR1022400.contigs.RAST.CDS.1655

16. Biotin transport via ABC system
   ATP [cytosol] + Biotin [extracellular space] + H2O [cytosol] → ADP [cytosol] + Biotin [cytosol] + H+ [cytosol] + phosphate [cytosol]
   Genes: ERR1022400.contigs.RAST.CDS.993

17. Calcium transport via proton antiport, irreversible
   calcium(2+) [extracellular space] + H+ [cytosol] → calcium(2+) [cytosol] + H+ [extracellular space]

18. Cob(1)alamin transport via ABC system, EC 3.6.3.33
   ATP [cytosol] + Cob(I)alamin [extracellular space] + H2O [cytosol] → ADP [cytosol] + Cob(I)alamin [cytosol] + H+ [cytosol] + phosphate [cytosol]
   Genes: ERR1022400.contigs.RAST.CDS.575 and unknown gene and ERR1022400.contigs.RAST.CDS.574 and ERR1022400.contigs.RAST.CDS.576

19. Cob(II)alamin transport via ABC system
   ATP [cytosol] + Cob(II)alamin [extracellular space] + H2O [cytosol] → ADP [cytosol] + Cob(II)alamin [cytosol] + H+ [cytosol] + phosphate [cytosol]
   Genes: ERR1022400.contigs.RAST.CDS.574 and ERR1022400.contigs.RAST.CDS.576 and ERR1022400.contigs.RAST.CDS.575

20. cadmium transport out via ABC system, EC 3.6.3.3, 3.6.3.46
   ATP [cytosol] + Cadmium [cytosol] + H2O [cytosol] → ADP [cytosol] + Cadmium [extracellular space] + H+ [cytosol] + phosphate [cytosol]
   Genes: ERR1022400.contigs.RAST.CDS.3247 or ERR1022400.contigs.RAST.CDS.268 or ERR1022400.contigs.RAST.CDS.2408 or ERR1022400.contigs.RAST.CDS.2668 or ERR1022400.contigs.RAST.CDS.1856 or ERR1022400.contigs.RAST.CDS.81

21. cadmium transport out via antiport, reversible
   Cadmium [cytosol] + H+ [extracellular space] + potassium [extracellular space] ⇌ Cadmium [extracellular space] + H+ [cytosol] + potassium [cytosol]
   Genes: ERR1022400.contigs.RAST.CDS.2207

22. potassium transport via uniport reversible (facilitated diffusion)
   potassium [extracellular space] ⇌ potassium [cytosol]

23. potassium proton antiporter irreversible
   H+ [extracellular space] + potassium [cytosol] → H+ [cytosol] + potassium [extracellular space]
   Genes: (ERR1022400.contigs.RAST.CDS.583 or ERR1022400.contigs.RAST.CDS.3585) or ERR1022400.contigs.RAST.CDS.2520 or (ERR1022400.contigs.RAST.CDS.3586 or ERR1022400.contigs.RAST.CDS.582 or ERR1022400.contigs.RAST.CDS.2519)

24. Zinc transport out via antiport
   H+ [extracellular space] + potassium [extracellular space] + Zinc [cytosol] ⇌ H+ [cytosol] + potassium [cytosol] + Zinc [extracellular space]
   Genes: ERR1022400.contigs.RAST.CDS.2207

25. zinc transport via ABC system, EC 3.6.3.5
   ATP [cytosol] + H2O [cytosol] + Zinc [extracellular space] → ADP [cytosol] + H+ [cytosol] + phosphate [cytosol] + Zinc [cytosol]
   Genes: ERR1022400.contigs.RAST.CDS.3640 and ERR1022400.contigs.RAST.CDS.3639 and ERR1022400.contigs.RAST.CDS.3638

26. L-cysteinylglycine transport via ABC system
   ATP [cytosol] + L-cysteinylglycine [extracellular space] + H2O [cytosol] → ADP [cytosol] + L-cysteinylglycine [cytosol] + H+ [cytosol] + phosphate [cytosol]
   Genes: (ERR1022400.contigs.RAST.CDS.3427 or ERR1022400.contigs.RAST.CDS.1508 or ERR1022400.contigs.RAST.CDS.758 or ERR1022400.contigs.RAST.CDS.690 or ERR1022400.contigs.RAST.CDS.1246 or ERR1022400.contigs.RAST.CDS.1138) or (ERR1022400.contigs.RAST.CDS.1248 or ERR1022400.contigs.RAST.CDS.238 or ERR1022400.contigs.RAST.CDS.3425 or ERR1022400.contigs.RAST.CDS.760) or (ERR1022400.contigs.RAST.CDS.239 or ERR1022400.contigs.RAST.CDS.3426 or ERR1022400.contigs.RAST.CDS.1245 or ERR1022400.contigs.RAST.CDS.1139 or ERR1022400.contigs.RAST.CDS.759) or (ERR1022400.contigs.RAST.CDS.440 or ERR1022400.contigs.RAST.CDS.1143) or (ERR1022400.contigs.RAST.CDS.762 or ERR1022400.contigs.RAST.CDS.691 or ERR1022400.contigs.RAST.CDS.3423 or ERR1022400.contigs.RAST.CDS.1729 or ERR1022400.contigs.RAST.CDS.1244)

27. CO2 Transporter via Diffusion
   CO2 [extracellular space] ⇌ CO2 [cytosol]

28. cobalt transport in/out via permease (no H+)
   Co2+ [cytosol] ⇌ Co2+ [extracellular space]
   Genes: ERR1022400.contigs.RAST.CDS.2003

29. chromate transport out via proton antiport
   chromate [cytosol] + H+ [extracellular space] ⇌ chromate [extracellular space] + H+ [cytosol]
   Genes: ERR1022400.contigs.RAST.CDS.2033

30. cytosine transport inout via proton symporter
   cytosine [extracellular space] + H+ [extracellular space] ⇌ cytosine [cytosol] + H+ [cytosol]
   Genes: unknown gene and ERR1022400.contigs.RAST.CDS.1511

31. D-Alanine Transport via Proton Symport
   D-alanine [extracellular space] + H+ [extracellular space] ⇌ D-alanine [cytosol] + H+ [cytosol]
   Genes: ERR1022400.contigs.RAST.CDS.940

32. M-diaminopimelic acid ABC transport
   meso-2,6-Diaminoheptanedioate [extracellular space] + ATP [cytosol] + H2O [cytosol] → meso-2,6-Diaminoheptanedioate [cytosol] + ADP [cytosol] + H+ [cytosol] + phosphate [cytosol]

33. Dextrin uptake via ABC transporter
   ATP [cytosol] + Dextrin [extracellular space] + H2O [cytosol] → ADP [cytosol] + Dextrin [cytosol] + H+ [cytosol] + phosphate [cytosol]

34. D-Lactate Transport via Proton Symport
   H+ [extracellular space] + D-lactate [extracellular space] ⇌ H+ [cytosol] + D-lactate [cytosol]

35. iron (II) transport via ABC system
   ATP [cytosol] + Fe2+ [extracellular space] + H2O [cytosol] → ADP [cytosol] + Fe2+ [cytosol] + H+ [cytosol] + phosphate [cytosol]
   Genes: ERR1022400.contigs.RAST.CDS.1852 or ERR1022400.contigs.RAST.CDS.2301

36. iron (III) transport via ABC system, EC 3.6.3.30
   ATP [cytosol] + Fe3+ [extracellular space] + H2O [cytosol] → ADP [cytosol] + Fe3+ [cytosol] + H+ [cytosol] + phosphate [cytosol]

37. Folate Transport via Proton Symport
   Folate [extracellular space] + H+ [extracellular space] ⇌ Folate [cytosol] + H+ [cytosol]

38. formate transport via diffusion
   Formate [extracellular space] ⇌ Formate [cytosol]

39. D-fructose transport via PEP:Pyr PTS
   D-Fructose [extracellular space] + Phosphoenolpyruvate [cytosol] → D-Fructose 1-phosphate [cytosol] + Pyruvate [cytosol]
   Genes: (ERR1022400.contigs.RAST.CDS.1612 or ERR1022400.contigs.RAST.CDS.2306 or ERR1022400.contigs.RAST.CDS.3674) and ERR1022400.contigs.RAST.CDS.2304 and ERR1022400.contigs.RAST.CDS.2304 and ERR1022400.contigs.RAST.CDS.2304 and unknown gene

40. fumarate irreversible transport via symport
   Fumarate [extracellular space] + H+ [extracellular space] → Fumarate [cytosol] + H+ [cytosol]

41. Galactitol transport via PEP:Pyr PTS
   galactitol [extracellular space] + Phosphoenolpyruvate [cytosol] → Galactitol 1-phosphate [cytosol] + Pyruvate [cytosol]
   Genes: unknown genes and (ERR1022400.contigs.RAST.CDS.1612 or ERR1022400.contigs.RAST.CDS.2306 or ERR1022400.contigs.RAST.CDS.3674)

42. D-galactose transport via ABC system, EC 3.6.3.17
   ATP [cytosol] + D-Galactose [extracellular space] + H2O [cytosol] → ADP [cytosol] + D-Galactose [cytosol] + H+ [cytosol] + phosphate [cytosol]
   Genes: ERR1022400.contigs.RAST.CDS.593 and ERR1022400.contigs.RAST.CDS.598 and ERR1022400.contigs.RAST.CDS.597

43. D-glucosamine transport via PEP:Pyr PTS
   D-Glucosamine [extracellular space] + Phosphoenolpyruvate [cytosol] → D-Glucosamine 6-phosphate [cytosol] + Pyruvate [cytosol]
   Genes: (ERR1022400.contigs.RAST.CDS.1612 or ERR1022400.contigs.RAST.CDS.2306 or ERR1022400.contigs.RAST.CDS.3674) and unknown gene

44. D-glucose transport via ABC system, EC 3.6.3.17
   ATP [cytosol] + D-glucose [extracellular space] + H2O [cytosol] → ADP [cytosol] + D-glucose [cytosol] + H+ [cytosol] + phosphate [cytosol]
   Genes: ((ERR1022400.contigs.RAST.CDS.2970 or ERR1022400.contigs.RAST.CDS.2495 or ERR1022400.contigs.RAST.CDS.423) and (ERR1022400.contigs.RAST.CDS.425 or ERR1022400.contigs.RAST.CDS.2493 or ERR1022400.contigs.RAST.CDS.2972) and (ERR1022400.contigs.RAST.CDS.2561 or ERR1022400.contigs.RAST.CDS.2494 or ERR1022400.contigs.RAST.CDS.2971 or ERR1022400.contigs.RAST.CDS.2532 or ERR1022400.contigs.RAST.CDS.424 or ERR1022400.contigs.RAST.CDS.1532)) or (ERR1022400.contigs.RAST.CDS.948 or ERR1022400.contigs.RAST.CDS.1879)

45. D-glucose transport via PEP:Pyr PTS
   D-glucose [extracellular space] + Phosphoenolpyruvate [cytosol] → D-Glucose 6-phosphate [cytosol] + Pyruvate [cytosol]
   Genes: ((ERR1022400.contigs.RAST.CDS.3583 or ERR1022400.contigs.RAST.CDS.3674) and unknown genes or ((ERR1022400.contigs.RAST.CDS.1612 or ERR1022400.contigs.RAST.CDS.2306 or ERR1022400.contigs.RAST.CDS.3674) and (ERR1022400.contigs.RAST.CDS.3674 or ERR1022400.contigs.RAST.CDS.3583) and unknown genes or (ERR1022400.contigs.RAST.CDS.1615 and ERR1022400.contigs.RAST.CDS.1615)

46. L-glutamate transport via proton symport, reversible
   L-glutamate [extracellular space] + H+ [extracellular space] ⇌ L-glutamate [cytosol] + H+ [cytosol]
   Genes: ERR1022400.contigs.RAST.CDS.771

47. Glycyl-L-asparagine transport via ABC system
   ATP [cytosol] + Glycyl-L-asparagine [extracellular space] + H2O [cytosol] → ADP [cytosol] + Glycyl-L-asparagine [cytosol] + H+ [cytosol] + phosphate [cytosol]
   Genes: (ERR1022400.contigs.RAST.CDS.3427 or ERR1022400.contigs.RAST.CDS.1508 or ERR1022400.contigs.RAST.CDS.758 or ERR1022400.contigs.RAST.CDS.690 or ERR1022400.contigs.RAST.CDS.1246 or ERR1022400.contigs.RAST.CDS.1138) or (ERR1022400.contigs.RAST.CDS.1248 or ERR1022400.contigs.RAST.CDS.238 or ERR1022400.contigs.RAST.CDS.3425 or ERR1022400.contigs.RAST.CDS.760) or (ERR1022400.contigs.RAST.CDS.3426 or ERR1022400.contigs.RAST.CDS.239 or ERR1022400.contigs.RAST.CDS.759 or ERR1022400.contigs.RAST.CDS.1139 or ERR1022400.contigs.RAST.CDS.1245) or (ERR1022400.contigs.RAST.CDS.1143 or ERR1022400.contigs.RAST.CDS.440) or (ERR1022400.contigs.RAST.CDS.762 or ERR1022400.contigs.RAST.CDS.1244 or ERR1022400.contigs.RAST.CDS.1729 or ERR1022400.contigs.RAST.CDS.3423 or ERR1022400.contigs.RAST.CDS.691)

48. Glycyl-L-aspartate transport via ABC system
   ATP [cytosol] + Glycyl-L-aspartate [extracellular space] + H2O [cytosol] → ADP [cytosol] + Glycyl-L-aspartate [cytosol] + H+ [cytosol] + phosphate [cytosol]
   Genes: (ERR1022400.contigs.RAST.CDS.1508 or ERR1022400.contigs.RAST.CDS.3427 or ERR1022400.contigs.RAST.CDS.1246 or ERR1022400.contigs.RAST.CDS.1138 or ERR1022400.contigs.RAST.CDS.758 or ERR1022400.contigs.RAST.CDS.690) or (ERR1022400.contigs.RAST.CDS.1248 or ERR1022400.contigs.RAST.CDS.238 or ERR1022400.contigs.RAST.CDS.3425 or ERR1022400.contigs.RAST.CDS.760) or (ERR1022400.contigs.RAST.CDS.239 or ERR1022400.contigs.RAST.CDS.3426 or ERR1022400.contigs.RAST.CDS.1245 or ERR1022400.contigs.RAST.CDS.1139 or ERR1022400.contigs.RAST.CDS.759) or (ERR1022400.contigs.RAST.CDS.1143 or ERR1022400.contigs.RAST.CDS.440) or (ERR1022400.contigs.RAST.CDS.3423 or ERR1022400.contigs.RAST.CDS.691 or ERR1022400.contigs.RAST.CDS.1729 or ERR1022400.contigs.RAST.CDS.1244 or ERR1022400.contigs.RAST.CDS.762)

49. Glycine betaine transport via proton symport, reversible
   glycine betaine [extracellular space] + H+ [extracellular space] ⇌ glycine betaine [cytosol] + H+ [cytosol]
   Genes: ERR1022400.contigs.RAST.CDS.1387 or ERR1022400.contigs.RAST.CDS.1655

50. sn-Glycerol 3-phosphate transport via ABC system, EC 3.6.3.20
   ATP [cytosol] + Glycerol 3-phosphate [extracellular space] + H2O [cytosol] → ADP [cytosol] + Glycerol 3-phosphate [cytosol] + H+ [cytosol] + phosphate [cytosol]
   Genes: ERR1022400.contigs.RAST.CDS.1882 or ERR1022400.contigs.RAST.CDS.1881 or ERR1022400.contigs.RAST.CDS.1880

51. Gly-Cys ABC transporter
   ATP [cytosol] + Gly-Cys [extracellular space] + H2O [cytosol] → ADP [cytosol] + Gly-Cys [cytosol] + H+ [cytosol] + phosphate [cytosol]
   Genes: (ERR1022400.contigs.RAST.CDS.1508 or ERR1022400.contigs.RAST.CDS.3427 or ERR1022400.contigs.RAST.CDS.1246 or ERR1022400.contigs.RAST.CDS.1138 or ERR1022400.contigs.RAST.CDS.758 or ERR1022400.contigs.RAST.CDS.690) or (ERR1022400.contigs.RAST.CDS.1248 or ERR1022400.contigs.RAST.CDS.3425 or ERR1022400.contigs.RAST.CDS.760 or ERR1022400.contigs.RAST.CDS.238) or (ERR1022400.contigs.RAST.CDS.1139 or ERR1022400.contigs.RAST.CDS.759 or ERR1022400.contigs.RAST.CDS.1245 or ERR1022400.contigs.RAST.CDS.3426 or ERR1022400.contigs.RAST.CDS.239) or (ERR1022400.contigs.RAST.CDS.440 or ERR1022400.contigs.RAST.CDS.1143) or (ERR1022400.contigs.RAST.CDS.762 or ERR1022400.contigs.RAST.CDS.3423 or ERR1022400.contigs.RAST.CDS.691 or ERR1022400.contigs.RAST.CDS.1244 or ERR1022400.contigs.RAST.CDS.1729)

52. Glycyl-L-glutamine transport via ABC system
   ATP [cytosol] + Glycyl-L-glutamine [extracellular space] + H2O [cytosol] → ADP [cytosol] + Glycyl-L-glutamine [cytosol] + H+ [cytosol] + phosphate [cytosol]
   Genes: (ERR1022400.contigs.RAST.CDS.1508 or ERR1022400.contigs.RAST.CDS.3427 or ERR1022400.contigs.RAST.CDS.1246 or ERR1022400.contigs.RAST.CDS.1138 or ERR1022400.contigs.RAST.CDS.690 or ERR1022400.contigs.RAST.CDS.758) or (ERR1022400.contigs.RAST.CDS.1248 or ERR1022400.contigs.RAST.CDS.3425 or ERR1022400.contigs.RAST.CDS.760 or ERR1022400.contigs.RAST.CDS.238) or (ERR1022400.contigs.RAST.CDS.239 or ERR1022400.contigs.RAST.CDS.3426 or ERR1022400.contigs.RAST.CDS.1245 or ERR1022400.contigs.RAST.CDS.1139 or ERR1022400.contigs.RAST.CDS.759) or (ERR1022400.contigs.RAST.CDS.440 or ERR1022400.contigs.RAST.CDS.1143) or (ERR1022400.contigs.RAST.CDS.1729 or ERR1022400.contigs.RAST.CDS.1244 or ERR1022400.contigs.RAST.CDS.3423 or ERR1022400.contigs.RAST.CDS.691 or ERR1022400.contigs.RAST.CDS.762)

Subsystem: Transport, extracellular